MapMan bin: Cellular respiration > oxidative phosphorylation > ATP synthase complex > membrane MF0 subcomplex
Species: Carpinus fangiana
Database: MapMan bin assignment (PLAZA 5.0)
Identifier: 2.4.6.1
Parent bin: Cellular respiration > oxidative phosphorylation > ATP synthase complex
Child terms with annotated genes: Cellular respiration > oxidative phosphorylation > ATP synthase complex > membrane MF0 subcomplex > subunit c (2); Cellular respiration > oxidative phosphorylation > ATP synthase complex > membrane MF0 subcomplex > subunit d (1); Cellular respiration > oxidative phosphorylation > ATP synthase complex > membrane MF0 subcomplex > subunit g (3)

Cellular respiration > oxidative phosphorylation > ATP synthase complex > membrane MF0 subcomplex > subunit c (2):
Cfa022996, Cfa021370

Cellular respiration > oxidative phosphorylation > ATP synthase complex > membrane MF0 subcomplex > subunit d (1):
Cfa001597

Cellular respiration > oxidative phosphorylation > ATP synthase complex > membrane MF0 subcomplex > subunit g (3):
Cfa003120, Cfa003603, Cfa017940
